Proteasomal Pup-dependent pathway in Mycobacterium lepromatosis

Class: Protein degradation. Proteins placed by automatic annotation (unreviewed entries).

Other members. Genes: dop (MLPM_1320, A0A0F4EQG5), prcB (MLPM_1322, A0A0F4EQL0), prcA (MLPM_1323, A0A0F4EQY7), pup (MLPM_1321, A0A0F4ERH8), paf (MLPM_1328, A0A0F4EU75)
